Tetrahydrofolate biosynthesis in Rothia mucilaginosa DY-18

Class: Cofactor biosynthesis. Proteins placed by automatic annotation (unreviewed entries).

Sub-pathway: 2-amino-4-hydroxy-6-hydroxymethyl-7,8-dihydropteridine diphosphate from 7,8-dihydroneopterin triphosphate
Step 3 of 4: dihydroneopterin aldolase (EC 4.1.2.25). Genes: RMDY18_01570 (D2NQR3)
  7,8-dihydroneopterin = 6-hydroxymethyl-7,8-dihydropterin + glycolaldehyde [RHEA:10540]
Step 4 of 4: 2-amino-4-hydroxy-6-hydroxymethyldihydropteridine diphosphokinase (EC 2.7.6.3). Genes: RMDY18_01590 (D2NQR5)
  6-hydroxymethyl-7,8-dihydropterin + ATP = (7,8-dihydropterin-6-yl)methyl diphosphate + AMP + H(+) [RHEA:11412]

Not placed at a step:
Other members. Genes: RMDY18_04110 (D2NRG7)
